Steroid biosynthesis in Capnocytophaga stomatis
Subsystem of 1848904.3 (emmamglass/ProbioticsAndWomensHealth), a genome-scale metabolic model of Capnocytophaga stomatis. It holds 4 reactions and 1 gene.
The model file names no subsystems; reactions are grouped by the subsystem or pathway that their identifiers have in BiGG, VMH, KEGG or MetaCyc, so a group may be only a fragment of its pathway.
Identifiers like hhy:Halhy_6584 are KEGG genes, often of other species, which seem to stand in for this genome's matching genes.

reaction | equation | compartment | EC | gene rule | PMID
rxn15679_c: 5alpha-cholest-7-en-3beta-ol, NAD(P)H:oxygen 5-oxidoreductase | Episterol + NADP <-> 5-Dehydroepisterol + NADPH + H+ | cytosol | 1.14.21.6 | hhy:Halhy_6584 | -
rxn33738_c: R07491 | Episterol <-> 2 H+ + 5-Dehydroepisterol | cytosol | 1.14.21.6, 1.3.3.- | hhy:Halhy_6584 | -
rxn07317_c: rxn07317 | delta7-Avenasterol <-> 5-Dehydroavenasterol + 2 H+ | cytosol | 1.14.21.6 | hhy:Halhy_6584 | -
rxn35629_c: Delta7-Sterol-C5(6)-Desaturase | Lathosterol + NADPH + O2 + H+ -> Provitamin D3 + 2 H2O + NADP | cytosol | 1.14.21.6 | hhy:Halhy_6584 | -